guanosine nucleotides degradation II

Organism: Cajanus Cajan
Source: PigeonpeaCyc enzyme list, placed on PMN pathways by enzyme name (computationally predicted pathway/genome database)

Reaction steps:
1. GMP + H2O => guanosine + phosphate (EC 3.1.3.5; RXN-7609)
   no enzyme is linked to this step in the database
2. guanosine + H2O => D-ribofuranose + guanine (EC 3.2.2.1; RXN0-366)
   no enzyme is linked to this step in the database
3. H+ + H2O + guanine => xanthine + ammonium (EC 3.5.4.3; GUANINE-DEAMINASE-RXN)
   enzyme: guanine deaminase, encoded by CAJAN_06926.1, CAJAN_06928.1, CAJAN_06929.1, CAJAN_03946.1
4. xanthine + NAD+ + H2O <=> urate + NADH + H+ (EC 1.17.1.4; RXN0-901)
   enzyme: xanthine:NAD+ oxidoreductase, encoded by CAJAN_13484.1, CAJAN_13489.1

Genes (6): CAJAN_06926.1, CAJAN_06928.1, CAJAN_06929.1, CAJAN_03946.1, CAJAN_13484.1, CAJAN_13489.1

Identifier: PWY-6606
Pathway class: Guanosine Nucleotide Degradation
Part of: superpathway of guanosine nucleotides degradation (plants)
Evidence in the reference record: computational

Summary (from the reference record of this pathway):
General Background The distinction between nucleoside degradation and salvage is not always straight forward. A general rule is that degradation pathways start with the nucleotide forms and convert them to simpler forms, eventually leading to complete mineralization, while salvage pathways start with either the nucleoside or the free base form, and convert those to the nucleotide forms. Nucleotide recycling is achieved by a combination of both types - a nucleotide is partially degraded via a degradation pathway, but the products are shuttled into a salvage pathway rather then towrds complete mineralization. About This Pathway In most plants, purine nucleotides are completely degraded to CO2 and ammonia via the ureides S-allantoin and allantoate. This degradation proceeds via the intermediates xanthine and urate. The initial step of GMP degradation in this pathway is the conversion of GMP to guanosine, which can be degraded to xanthine via guanine. The enzyme that converts guanosine to guanine, guanosine deaminase, has been reported in fungi [PMID 7551735] and green plants. A different route from guanosine to xanthine is described in guanosine nucleotides degradation I. xanthine is converted to urate by xanthine dehydrogenase [PMID 14726515], and the latter is converted to S-allantoin as described in urate degradation to allantoin. This plant/fungal pathway is very similar to that found in mammals. However, mammals do not have the enzyme guanosine deaminase (EC 3.5.4.15) and instead use purine nucleoside phosphorylase (EC 2.4.2.1) [PMID 14725335] (see pathway guanosine nucleotides degradation III).
